AGORA2 Klebsiella pneumoniae ERR2221368: Exchange/demand reaction
Organism: Klebsiella pneumoniae ERR2221368
214 reactions and 100 genes.
Reactions are grouped by the subsystem they have in other AGORA2 strains.

- ATP + H2O -> ADP + H+ + phosphate in the cytoplasm. Demand for ATP, Cytosolic, no gene assigned.
- -> DNA replication in the cytoplasm. DNA replication, encoded by ERR2221368.contigs.RAST.CDS.228 and unknown genes and ERR2221368.contigs.RAST.CDS.2716 and ERR2221368.contigs.RAST.CDS.3605 and ERR2221368.contigs.RAST.CDS.4001 and unknown gene and ERR2221368.contigs.RAST.CDS.304 and ERR2221368.contigs.RAST.CDS.3695 and unknown gene and ERR2221368.contigs.RAST.CDS.789 and unknown genes and ERR2221368.contigs.RAST.CDS.302 and ERR2221368.contigs.RAST.CDS.404 and ERR2221368.contigs.RAST.CDS.1422 and unknown gene and ERR2221368.contigs.RAST.CDS.829 and ERR2221368.contigs.RAST.CDS.796 and ERR2221368.contigs.RAST.CDS.752 and ERR2221368.contigs.RAST.CDS.1995 and ERR2221368.contigs.RAST.CDS.305 and ERR2221368.contigs.RAST.CDS.1677.
- -> Protein biosynthesis in the cytoplasm. Protein biosynthesis, encoded by ERR2221368.contigs.RAST.CDS.3410 and ERR2221368.contigs.RAST.CDS.3919 and ERR2221368.contigs.RAST.CDS.2324 and ERR2221368.contigs.RAST.CDS.4468 and ERR2221368.contigs.RAST.CDS.75 and ERR2221368.contigs.RAST.CDS.53 and ERR2221368.contigs.RAST.CDS.2903 and (ERR2221368.contigs.RAST.CDS.229 or ERR2221368.contigs.RAST.CDS.1694) and unknown gene and ERR2221368.contigs.RAST.CDS.972 and ERR2221368.contigs.RAST.CDS.74 and ERR2221368.contigs.RAST.CDS.1165 and ERR2221368.contigs.RAST.CDS.1993 and ERR2221368.contigs.RAST.CDS.67 and ERR2221368.contigs.RAST.CDS.2731 and unknown gene and ERR2221368.contigs.RAST.CDS.69 and ERR2221368.contigs.RAST.CDS.2524 and ERR2221368.contigs.RAST.CDS.4258 and ERR2221368.contigs.RAST.CDS.80 and ERR2221368.contigs.RAST.CDS.63 and ERR2221368.contigs.RAST.CDS.66 and ERR2221368.contigs.RAST.CDS.1162 and ERR2221368.contigs.RAST.CDS.71 and ERR2221368.contigs.RAST.CDS.3083 and ERR2221368.contigs.RAST.CDS.2323 and ERR2221368.contigs.RAST.CDS.2580 and ERR2221368.contigs.RAST.CDS.1008 and ERR2221368.contigs.RAST.CDS.4464 and ERR2221368.contigs.RAST.CDS.62 and ERR2221368.contigs.RAST.CDS.2579 and ERR2221368.contigs.RAST.CDS.3705 and ERR2221368.contigs.RAST.CDS.2145 and ERR2221368.contigs.RAST.CDS.306 and ERR2221368.contigs.RAST.CDS.1693 and ERR2221368.contigs.RAST.CDS.1095 and ERR2221368.contigs.RAST.CDS.952 and ERR2221368.contigs.RAST.CDS.4467 and ERR2221368.contigs.RAST.CDS.70 and ERR2221368.contigs.RAST.CDS.65 and ERR2221368.contigs.RAST.CDS.3084 and ERR2221368.contigs.RAST.CDS.77 and ERR2221368.contigs.RAST.CDS.828 and (ERR2221368.contigs.RAST.CDS.3127 or ERR2221368.contigs.RAST.CDS.142) and ERR2221368.contigs.RAST.CDS.4469 and (ERR2221368.contigs.RAST.CDS.2354 or ERR2221368.contigs.RAST.CDS.3051) and ERR2221368.contigs.RAST.CDS.3510 and ERR2221368.contigs.RAST.CDS.79 and ERR2221368.contigs.RAST.CDS.59 and ERR2221368.contigs.RAST.CDS.4113 and ERR2221368.contigs.RAST.CDS.81 and ERR2221368.contigs.RAST.CDS.1007 and ERR2221368.contigs.RAST.CDS.82 and ERR2221368.contigs.RAST.CDS.4668 and unknown gene and ERR2221368.contigs.RAST.CDS.2712 and ERR2221368.contigs.RAST.CDS.73 and ERR2221368.contigs.RAST.CDS.78 and ERR2221368.contigs.RAST.CDS.83 and ERR2221368.contigs.RAST.CDS.1163 and unknown genes and ERR2221368.contigs.RAST.CDS.72 and ERR2221368.contigs.RAST.CDS.660 and unknown gene and ERR2221368.contigs.RAST.CDS.61 and ERR2221368.contigs.RAST.CDS.85 and ERR2221368.contigs.RAST.CDS.4466 and ERR2221368.contigs.RAST.CDS.84 and ERR2221368.contigs.RAST.CDS.4250 and ERR2221368.contigs.RAST.CDS.2523 and ERR2221368.contigs.RAST.CDS.3507 and ERR2221368.contigs.RAST.CDS.68 and ERR2221368.contigs.RAST.CDS.3085 and ERR2221368.contigs.RAST.CDS.1647 and ERR2221368.contigs.RAST.CDS.3822 and ERR2221368.contigs.RAST.CDS.76.
- -> RNA transcription in the cytoplasm. RNA transcription, encoded by ERR2221368.contigs.RAST.CDS.3509 and ERR2221368.contigs.RAST.CDS.814 and ERR2221368.contigs.RAST.CDS.307 and ERR2221368.contigs.RAST.CDS.4078 and ERR2221368.contigs.RAST.CDS.3081 and ERR2221368.contigs.RAST.CDS.612 and ERR2221368.contigs.RAST.CDS.60 and ERR2221368.contigs.RAST.CDS.830 and ERR2221368.contigs.RAST.CDS.956 and unknown genes and ERR2221368.contigs.RAST.CDS.3082.
Boundary reactions, cytoplasm, leaves the system: 2-(Hydroxymethyl)phenol; 4-Hydroxy-benzyl alcohol; 5-deoxyribose; 5-Methylthio-D-ribose; Hydroquinone.
Boundary reactions, cytoplasm, both ways: 4,5-dihydroxy-2,3-pentanedione; Produced biomass; 5,6-Dimethylbenzimidazole.
Boundary reactions, extracellular, both ways: (S)-propane-1,2-diol; Propane-1,3-diol; 1,5-Diaminopentane; meso-2,6-Diaminoheptanedioate; 2-Dehydro-3-deoxy-D-gluconate; 2-Hydroxyphenylacetate; (3,4-dihydroxyphenyl)acetate; 3-Hydroxyphenylacetate; 4-Aminobutanoate; (4-hydroxyphenyl)acetaldehyde; L-cysteate(1-); L-arabinitol; Acetate; Acetaldehyde; N-acetyl-D-glucosamine; (R)-Acetoin; Adenosine; Adenosylcobalamin; 2-Oxoglutarate; D-alanine; L-alanine; L-alanyl-L-aspartate; L-alanyl-L-glutamine; L-alanyl-L-glutamate; L-alanylglycine; L-alanyl-L-histidine; L-alanyl-L-leucine; L-alanyl-L-threonine; Allantoin; L-arabinose; Arbutin; L-arginine; arsenite; arsenate; L-aspartate; (R)-3-hydroxybutyrate; R R 2 3 Butanediol; butanesulfonate; benzoate; Benzamide; calcium(2+); Cob(I)alamin; Cob(II)alamin; Cadmium; cellobiose; L-cysteinylglycine; Choline; Citrate; Chloride; Carbon dioxide; Co2+; cytosine; Cu2+; Cytidine; 2-deoxyadenosine; Deoxycytidine; Deoxyguanosine; Diacetyl; Deoxyinosine; 2-deoxy-D-ribose; Deoxyuridine; Ethanolamine; ethanesulfonate; Ethanol; formaldehyde; Fe2+; Fe3+; Ferrichrome; Formate; D-Fructose; L-Fucose 1-phosphate; L-fucose; Fumarate; D-Glucose 6-phosphate; D-Galactose; D-Galactarate; D-Galactonate; galactitol; D-Galacturonate; D-Glucosamine; glycolaldehyde; D-glucose; D-gluconate; D-glucarate(2-); D-glucuronate; L-glutamine; L-glutamate; Glycine; Glycyl-L-asparagine; Glycyl-L-aspartate; glycine betaine; Glycerol; Glycerol 3-phosphate; Gly-Cys; Glycyl-L-glutamine; Glycyl-L-glutamate; Glycylleucine; Glycyl-L-methionine; Glycylphenylalanine; Glycylproline; Glycyl-L-tyrosine; Guanosine; proton; Hydrogen; Water; Hexadecanoate (n-C16:0); hexanesulfonate; Hg2+; L-histidine; Hypoxanthine; L-isoleucine; myo-inositol; Inosine; Isethionic acid; potassium; Kestose (2 fru, 1 glc inulin-type fructo-oligosaccharide); Kestopentaose (4 fru, 1 glc inulin-type fructo-oligosaccharide); Kestotetraose (3 fru, 1 glc inulin-type fructo-oligosaccharide); D-lactate; L-lactate; Lactose; L-leucine; L-lysine; L-malate; Maltose; Maltohexaose; maltotriose; D-Mannose; D-Mannose 6-phosphate; mannotriose (beta-1,4); Melibiose; methanol; D-Methionine; L-methionine; L-methionyl-L-alanine; L-methionine-R-sulfoxide; L-Methionine Sulfoxide; magnesium; methylammonium; Mn2+; D-Mannitol; 3-(n-Morpholino)Propanesulfonic Acid; Menaquinone 8; methanesulfonate; Sodium; Nicotinate; Nicotinamide; Ammonium; nickel; NMN.
Boundary reactions, extracellular, both ways: Nitrite; Nitrate; O2; octadecanoate (n-C18:0); Ornithine; oxalate(2-); Lead; L-phenylalanine; Protoheme; hydrogenphosphate; (R)-Pantothenate; Diphosphate; Phenylpropanoate; L-proline; Putrescine; Ubiquinone-8; Raffinose; D-ribose; Riboflavin; L-Rhamnose; Salicin; D-glucitol; D-serine; L-serine; Siroheme; sulfate; Spermidine; L-Sorbose; Stachyose; Succinate; Sucrose; sulfoacetate; Taurine; Thiamin; L-threonine; Thymidine; trimethylamine; Trimethylamine N-oxide; Trehalose; L-tryptophan; thiosulfate(2-); tetradecanoate (n-C14:0); Tyramine; L-tyrosine; uracil; Urea; Uridine; L-valine; Xanthine; aldehydo-D-xylose; Xylooligosaccharide, xylotetraose; Zinc.

Genes: ERR2221368.contigs.RAST.CDS.228, ERR2221368.contigs.RAST.CDS.2716, ERR2221368.contigs.RAST.CDS.3605, ERR2221368.contigs.RAST.CDS.4001, ERR2221368.contigs.RAST.CDS.304, ERR2221368.contigs.RAST.CDS.3695, ERR2221368.contigs.RAST.CDS.789, ERR2221368.contigs.RAST.CDS.302, ERR2221368.contigs.RAST.CDS.404, ERR2221368.contigs.RAST.CDS.1422, ERR2221368.contigs.RAST.CDS.829, ERR2221368.contigs.RAST.CDS.796, ERR2221368.contigs.RAST.CDS.752, ERR2221368.contigs.RAST.CDS.1995, ERR2221368.contigs.RAST.CDS.305, ERR2221368.contigs.RAST.CDS.1677, ERR2221368.contigs.RAST.CDS.3410, ERR2221368.contigs.RAST.CDS.3919, ERR2221368.contigs.RAST.CDS.2324, ERR2221368.contigs.RAST.CDS.4468, ERR2221368.contigs.RAST.CDS.75, ERR2221368.contigs.RAST.CDS.53, ERR2221368.contigs.RAST.CDS.2903, ERR2221368.contigs.RAST.CDS.229, ERR2221368.contigs.RAST.CDS.1694, ERR2221368.contigs.RAST.CDS.972, ERR2221368.contigs.RAST.CDS.74, ERR2221368.contigs.RAST.CDS.1165, ERR2221368.contigs.RAST.CDS.1993, ERR2221368.contigs.RAST.CDS.67, ERR2221368.contigs.RAST.CDS.2731, ERR2221368.contigs.RAST.CDS.69, ERR2221368.contigs.RAST.CDS.2524, ERR2221368.contigs.RAST.CDS.4258, ERR2221368.contigs.RAST.CDS.80, ERR2221368.contigs.RAST.CDS.63, ERR2221368.contigs.RAST.CDS.66, ERR2221368.contigs.RAST.CDS.1162, ERR2221368.contigs.RAST.CDS.71, ERR2221368.contigs.RAST.CDS.3083, ERR2221368.contigs.RAST.CDS.2323, ERR2221368.contigs.RAST.CDS.2580, ERR2221368.contigs.RAST.CDS.1008, ERR2221368.contigs.RAST.CDS.4464, ERR2221368.contigs.RAST.CDS.62, ERR2221368.contigs.RAST.CDS.2579, ERR2221368.contigs.RAST.CDS.3705, ERR2221368.contigs.RAST.CDS.2145, ERR2221368.contigs.RAST.CDS.306, ERR2221368.contigs.RAST.CDS.1693, ERR2221368.contigs.RAST.CDS.1095, ERR2221368.contigs.RAST.CDS.952, ERR2221368.contigs.RAST.CDS.4467, ERR2221368.contigs.RAST.CDS.70, ERR2221368.contigs.RAST.CDS.65, ERR2221368.contigs.RAST.CDS.3084, ERR2221368.contigs.RAST.CDS.77, ERR2221368.contigs.RAST.CDS.828, ERR2221368.contigs.RAST.CDS.3127, ERR2221368.contigs.RAST.CDS.142, ERR2221368.contigs.RAST.CDS.4469, ERR2221368.contigs.RAST.CDS.2354, ERR2221368.contigs.RAST.CDS.3051, ERR2221368.contigs.RAST.CDS.3510, ERR2221368.contigs.RAST.CDS.79, ERR2221368.contigs.RAST.CDS.59, ERR2221368.contigs.RAST.CDS.4113, ERR2221368.contigs.RAST.CDS.81, ERR2221368.contigs.RAST.CDS.1007, ERR2221368.contigs.RAST.CDS.82, ERR2221368.contigs.RAST.CDS.4668, ERR2221368.contigs.RAST.CDS.2712, ERR2221368.contigs.RAST.CDS.73, ERR2221368.contigs.RAST.CDS.78, ERR2221368.contigs.RAST.CDS.83, ERR2221368.contigs.RAST.CDS.1163, ERR2221368.contigs.RAST.CDS.72, ERR2221368.contigs.RAST.CDS.660, ERR2221368.contigs.RAST.CDS.61, ERR2221368.contigs.RAST.CDS.85, ERR2221368.contigs.RAST.CDS.4466, ERR2221368.contigs.RAST.CDS.84, ERR2221368.contigs.RAST.CDS.4250, ERR2221368.contigs.RAST.CDS.2523, ERR2221368.contigs.RAST.CDS.3507, ERR2221368.contigs.RAST.CDS.68, ERR2221368.contigs.RAST.CDS.3085, ERR2221368.contigs.RAST.CDS.1647, ERR2221368.contigs.RAST.CDS.3822, ERR2221368.contigs.RAST.CDS.76, ERR2221368.contigs.RAST.CDS.3509, ERR2221368.contigs.RAST.CDS.814, ERR2221368.contigs.RAST.CDS.307, ERR2221368.contigs.RAST.CDS.4078, ERR2221368.contigs.RAST.CDS.3081, ERR2221368.contigs.RAST.CDS.612, ERR2221368.contigs.RAST.CDS.60, ERR2221368.contigs.RAST.CDS.830, ERR2221368.contigs.RAST.CDS.956, ERR2221368.contigs.RAST.CDS.3082